Organism: Pseudorhodoplanes sinuspersici. Proteins placed by automatic annotation (unreviewed entries).

Member: gamma-glutamyltransferase (EC 2.3.2.2); glutathione gamma-glutamate hydrolase (EC 3.4.19.13). Genes: CAK95_10305 (A0A1W6ZRP6)
  an N-terminal (5-L-glutamyl)-[peptide] + an alpha-amino acid = 5-L-glutamyl amino acid + an N-terminal L-alpha-aminoacyl-[peptide] [RHEA:23904]
  glutathione + H2O = L-cysteinylglycine + L-glutamate [RHEA:28807]
  an S-substituted glutathione + H2O = an S-substituted L-cysteinylglycine + L-glutamate [RHEA:59468]
Member: gamma-glutamyltransferase (EC 2.3.2.2); glutathione gamma-glutamate hydrolase (EC 3.4.19.13). Genes: CAK95_08485 (A0A1W6ZZR3)
  an N-terminal (5-L-glutamyl)-[peptide] + an alpha-amino acid = 5-L-glutamyl amino acid + an N-terminal L-alpha-aminoacyl-[peptide] [RHEA:23904]
  an S-substituted glutathione + H2O = an S-substituted L-cysteinylglycine + L-glutamate [RHEA:59468]
  glutathione + H2O = L-cysteinylglycine + L-glutamate [RHEA:28807]

Pathway: glutathione metabolism (sulfur metabolism) in Pseudorhodoplanes sinuspersici.
